Coenzyme metabolism > iron-sulfur cluster assembly machinery > cytosolic CIA system > transfer phase > assembly factor (CIA1)
Oropetium thomaeum, MapMan bin assignment (PLAZA 5.0)

Identifier: 7.11.3.2.1
Parent bin: Coenzyme metabolism > iron-sulfur cluster assembly machinery > cytosolic CIA system > transfer phase

Genes assigned to this bin (1):
- Ot_Chr7_g24431
